Chlorophyll cycle

Organism: Arachis hypogaea
Source: Plant Reactome R-AHY-1119320; GO: chlorophyll cycle (GO:0033354)

Inferred computationally, by protein orthology, from the curated rice pathway; names of forms and residue numbers follow that pathway's proteins.

Parent pathway: Cofactor biosyntheses

Steps:

Step 1. chlorophyll a+diphosphate->chlorophyllide a+phytyl-PP
Inputs: chlorophyll a + PPi
Outputs: chlorophyllide a + phytyl-PP
Takes place in: plastid stroma
Where:
  phytyl-PP = (E)-3,7,11,15-tetramethylhexadec-2-en-1-yl diphosphate